Organism: Tarenaya hassleriana
Source: MapMan bin assignment (PLAZA 5.0)

Genes assigned to this bin (3):
- THA.LOC104798982
- THA.LOC104805891
- THA.LOC104825971

MapMan bin: RNA processing > pre-mRNA splicing > spliceosome-associated non-snRNP factor activities > splicing factor (SR30/34)
Identifier: 16.2.6.1
Parent bin: RNA processing > pre-mRNA splicing > spliceosome-associated non-snRNP factor activities
